One subsystem of 699240.12 (emmamglass/PATHGENN), a genome-scale metabolic model of Candidatus Lachnocurva vaginae: 8 reactions and 8 genes.
The model file names no subsystems; reactions are grouped by the subsystem or pathway that their identifiers have in BiGG, VMH, KEGG or MetaCyc, so a group may be only a fragment of its pathway.
Gene identifiers with a prefix, such as tex:Teth514_1176, appear to be sequence matches in KEGG and can belong to other species.

1. UDP-N-acetylmuramate:NADP+ oxidoreductase, EC 1.1.1.158, 1.3.1.98
   UDP-MurNAc + NADP <=> UDP-N-acetylglucosamine enolpyruvate + NADPH + H+  (cytosol)
   Genes: tex:Teth514_1176

2. UDP-N-acetylmuramate:NADP+ oxidoreductase, EC 1.1.1.158, 1.3.1.98
   UDP-MurNAc + NAD <=> NADH + H+ + UDP-N-acetylglucosamine enolpyruvate  (cytosol)
   Genes: tex:Teth514_1176

3. N-Acetyl-D-glucosamine-6-phosphate amidohydrolase, EC 3.5.1.25
   N-Acetyl-D-glucosamine 6-phosphate + H2O <=> Acetate + D-Glucosamine phosphate  (cytosol)
   Genes: adc:FOC79_04805

4. D-Glucosamine-6-Phosphate Aminohydrolase (Ketol Isomerizing), EC 3.5.99.6
   H2O + D-Glucosamine phosphate <=> NH3 + 6-O-phosphonato-beta-D-fructofuranose  (cytosol)
   Genes: jeh:EJN90_07030

5. Phosphoglucosamine Mutase, EC 5.4.2.10
   D-Glucosamine phosphate <=> D-Glucosamine1-phosphate  (cytosol)
   Genes: pxv:FXF36_03470

6. Glucosamine-1-Phosphate N-Acetyltransferase, EC 2.3.1.157
   Acetyl-CoA + D-Glucosamine1-phosphate => CoA + H+ + N-Acetyl-D-glucosamine1-phosphate  (cytosol)
   Genes: deh:cbdbA499

7. Udp-N-Acetylglucosamine Diphosphorylase, EC 2.7.7.23
   N-Acetyl-D-glucosamine1-phosphate + UTP <=> UDP-N-acetylglucosamine + PPi  (cytosol)
   Genes: anr:Ana3638_20985 or deh:cbdbA499

8. Phosphoenolpyruvate:Udp-N-Acetyl-D-Glucosamine 1-Carboxyvinyl-Transferase, EC 2.5.1.7
   UDP-N-acetylglucosamine + Phosphoenolpyruvate => UDP-N-acetylglucosamine enolpyruvate + Phosphate  (cytosol)
   Genes: ica:Intca_1916 or rho:RHOM_02245

Subsystem: Amino sugar and nucleotide sugar metabolism